trans-zeatin biosynthesis

Organism: Saccharum spontaneum
Source: WildsugarcaneCyc enzyme list, placed on PMN pathways by enzyme name (computationally predicted pathway/genome database)

Identifier: PWY-2681
Synonyms: trans-cytokinin biosynthesis; AMP-dependent cytokinin biosynthesis
Pathway class: Cytokinin Biosynthesis
Evidence in the reference record: computational

Summary (from the reference record of this pathway):
General Background Cytokinins play important physiological roles in plants, from promotion of cell division, to release of lateral buds from apical dominance or delay of senescence. Although their biological activity, signal transduction and metabolism have long been studied, much remains to be uncovered of their genetics and biosynthesis [PMID 11337393]. The natural cytokinins are adenine derivatives and can be classified by the configuration of their N6-side chain as either isoprenoid or aromatic cytokinins. The most prevalent cytokinins by far are those with an unsaturated isoprenoid side chain, and in particular those with a trans-hydroxylated N6-side chain, such as trans-zeatin and its derivatives. In terms of biological activity, it would seem that, at least in the plant Arabidopsis thaliana, two cytokinin species: trans-zeatin (tZ) and N6-dimethylallyladenine (iP), are considered to be active forms. By contrast, cis-zeatin (cZ) exhibits only low or no activity in this plant. It has been suggested that cis-zeatin might contribute to the synthesis of trans-zeatin through interconversion by a zeatin cis-trans-isomerase [PMID 12231873]. The biosynthesis of cis-zeatin is described in cis-zeatin biosynthesis. Multiple routes have been proposed for the biosynthesis of trans-zeatin. One pathway is described here. A second, tRNA pathway has been proposed based on the discovery that some tRNA molecules contain an isopentenyl adenosine (iPA) residue at the site adjacent to the anticodon [PMID 402938]. The modification is catalyzed by an enzyme that has been identified in various organisms including Escherichia coli [PMID 4346747], Saccharomyces cerevisiae [PMID 4311031], Lactobacillus acidophilus [PMID 809333], Homo sapiens [PMID 11111046] and Zea mays [PMID 342386]. About This Pathway The pathway thought to produce the majority of de novo cytokinins utilizes dimethylallyl diphosphate and AMP, ADP or ATP as substrates, and proceeds via the intermediate N6-(Δ2-isopentenyl)-adenosine 5'-monophosphate. The isopentenyl group of dimethylallyl diphosphate is transferred to the N6 of AMP, ADP or ATP, resulting in the production of N6-(Δ2-isopentenyl)-adenosine 5'-monophosphate, N6-(Δ2-isopentenyl)-adenosine 5'-diphosphate and N6-(Δ2-isopentenyl)-adenosine 5'-triphosphate, respectively. These reactions are catalyzed by a single enzyme, adenylate isopentenyltransferase. In Arabidopsis thaliana seven IPT genes have been identified [PMID 11313355, 11479373, 12734720]. It has been shown that an enzyme encoded by the LOG gene removes the phosphoribosyl group from N6-(Δ2-isopentenyl)-adenosine 5'-monophosphate, producing N6-dimethylallyladenine, which can be converted to the active trans-zeatin by a single hydroxylation reaction [PMID 17287810]. In addition, another hydroxylase in known to act on N6-(Δ2-isopentenyl)-adenosine 5'-monophosphate, N6-(Δ2-isopentenyl)-adenosine 5'-diphosphate and N6-(Δ2-isopentenyl)-adenosine 5'-triphosphate, converting them to trans-zeatin ribosides [PMID 15280363]. Following the removal of the phosphate groups from the di- and tri-phosphate forms, the product, trans-zeatin riboside monophosphate, is converted to the active form by the LOG-encoded phosphoribohydrolase [PMID 17287810]. Two possible sources exist for the prenyl group: the mevalonate pathway (MVA) and the methylerythritol phosphate pathway (MEP). In Arabidopsis thaliana, the plastidic MEP pathway is at the origin of the trans-zeatin species, whereas the cis-zeatin derivatives use the cytosolic MVA pathway [PMID 14726522].

Reactions in order:
1. H+ + prenyl diphosphate + ATP => N6-(Δ2-isopentenyl)-adenosine 5'-triphosphate + diphosphate (EC 2.5.1.112; RXN-4303)
   enzyme: dimethylallyl-diphosphate:ATP dimethylallyltransferase, encoded by SSPON.07G0002720-2B, SSPON.07G0002720-1A, SSPON.03G0038520-1C, SSPON.07G0002720-3C, SSPON.07G0033900-1C, SSPON.07G0002720-4D, SSPON.07G0002720-1P
2. N6-(Δ2-isopentenyl)-adenosine 5'-triphosphate + dioxygen + a reduced [NADPH-hemoprotein reductase] => trans-zeatin riboside triphosphate + an oxidized [NADPH-hemoprotein reductase] + H2O (EC 1.14.14; RXN-4304)
   enzyme: isopentenyladenosine-5'-triphosphate-hydroxylase, encoded by SSPON.02G0014940-1A, SSPON.07G0023940-1B, SSPON.02G0014940-1T, SSPON.02G0014940-2B, SSPON.02G0014940-1P, SSPON.02G0014940-2P, SSPON.02G0014940-3C, SSPON.08G0024240-1B, SSPON.02G0014940-3P, SSPON.04G0000210-1T, SSPON.02G0014940-4D, SSPON.04G0000210-2C
3. trans-zeatin riboside triphosphate + H2O => 2 H+ + trans-zeatin riboside diphosphate + phosphate (RXN-4310)
   no enzyme is linked to this step in the database
4. prenyl diphosphate + ADP => N6-(Δ2-isopentenyl)-adenosine 5'-diphosphate + diphosphate (EC 2.5.1.112; RXN-4305)
   enzyme: dimethylallyl-diphosphate:ADP dimethylallyltransferase, encoded by SSPON.07G0002720-2B, SSPON.07G0002720-1A, SSPON.03G0038520-1C, SSPON.07G0002720-3C, SSPON.07G0033900-1C, SSPON.07G0002720-4D, SSPON.07G0002720-1P
5. N6-(Δ2-isopentenyl)-adenosine 5'-diphosphate + dioxygen + a reduced [NADPH-hemoprotein reductase] => trans-zeatin riboside diphosphate + an oxidized [NADPH-hemoprotein reductase] + H2O (EC 1.14.14; RXN-4306)
   enzyme: isopentenyladenosine-5'-diphosphate-hydroxylase, encoded by SSPON.02G0014940-1A, SSPON.07G0023940-1B, SSPON.02G0014940-1T, SSPON.02G0014940-2B, SSPON.02G0014940-1P, SSPON.02G0014940-2P, SSPON.02G0014940-3C, SSPON.08G0024240-1B, SSPON.02G0014940-3P, SSPON.04G0000210-1T, SSPON.02G0014940-4D, SSPON.04G0000210-2C
6. trans-zeatin riboside diphosphate + H2O => H+ + trans-zeatin riboside monophosphate + phosphate (RXN-4312)
   no enzyme is linked to this step in the database
   follows step 3
7. prenyl diphosphate + AMP => N6-(Δ2-isopentenyl)-adenosine 5'-monophosphate + diphosphate (EC 2.5.1.27; RXN-4307)
   enzyme: dimethylallyl-diphosphate:AMP dimethylallyltransferase, encoded by SSPON.01G0031030-1A, SSPON.01G0031030-1P, SSPON.01G0031030-2P, SSPON.01G0031030-3D, SSPON.07G0002720-2B, SSPON.07G0002720-1A, SSPON.03G0014290-2B, SSPON.05G0026120-1B, SSPON.05G0026120-2C, SSPON.03G0038520-1C, SSPON.01G0031030-2B, SSPON.07G0002720-3C, SSPON.07G0033900-1C, SSPON.07G0002720-4D, SSPON.07G0002720-1P, SSPON.06G0029400-1C, SSPON.06G0029400-2D
8. N6-(Δ2-isopentenyl)-adenosine 5'-monophosphate + dioxygen + a reduced [NADPH-hemoprotein reductase] => trans-zeatin riboside monophosphate + an oxidized [NADPH-hemoprotein reductase] + H2O (EC 1.14.14; RXN-4308)
   enzyme: N6-(dimethylallyl)adenosine 5'-phosphate-hydroxylase, encoded by SSPON.02G0014940-1A, SSPON.07G0023940-1B, SSPON.02G0014940-1T, SSPON.02G0014940-2B, SSPON.02G0014940-1P, SSPON.02G0014940-2P, SSPON.02G0014940-3C, SSPON.08G0024240-1B, SSPON.02G0014940-3P, SSPON.04G0000210-1T, SSPON.02G0014940-4D, SSPON.04G0000210-2C
9. trans-zeatin riboside monophosphate + H2O => trans-zeatin + D-ribofuranose 5-phosphate (RXN-4314)
   enzyme: trans-zeatin riboside monophosphate phosphoribohydrolase, encoded by SSPON.01G0019540-3C, SSPON.01G0025790-1A, SSPON.03G0007950-1A, SSPON.01G0025790-3C, SSPON.03G0012280-1A, SSPON.01G0009640-3D, SSPON.01G0019540-4D, SSPON.01G0033560-1A, SSPON.01G0033560-2D, SSPON.02G0008570-1A, SSPON.03G0007950-2B, SSPON.01G0009640-1P, SSPON.01G0009640-2B, SSPON.01G0009650-2B, SSPON.07G0000380-1A, SSPON.01G0039330-1B, SSPON.07G0003120-1A, SSPON.03G0012280-2B, SSPON.01G0019540-2B, SSPON.07G0000380-2B, SSPON.07G0003120-2B, SSPON.01G0025790-2B, SSPON.07G0000380-3C, SSPON.03G0007950-3C, SSPON.07G0000380-4D, SSPON.07G0003120-3D, SSPON.03G0012280-3C, SSPON.06G0005750-1A, SSPON.06G0005750-2B, SSPON.02G0008570-2C, SSPON.01G0009640-1A, SSPON.01G0009650-1A, SSPON.02G0008570-3D, SSPON.01G0019540-1A
   follows step 6
10. N6-(Δ2-isopentenyl)-adenosine 5'-monophosphate + H2O => D-ribofuranose 5-phosphate + N6-dimethylallyladenine (EC 3.2.2; RXN-4313)
   no enzyme is linked to this step in the database
   follows step 7
11. N6-dimethylallyladenine + H2O + an oxidized electron carrier => trans-zeatin + a reduced two electron carrier (RXN-4317)
   no enzyme is linked to this step in the database

Genes (63): SSPON.07G0002720-2B, SSPON.07G0002720-1A, SSPON.03G0038520-1C, SSPON.07G0002720-3C, SSPON.07G0033900-1C, SSPON.07G0002720-4D, SSPON.07G0002720-1P, SSPON.02G0014940-1A, SSPON.07G0023940-1B, SSPON.02G0014940-1T, SSPON.02G0014940-2B, SSPON.02G0014940-1P, SSPON.02G0014940-2P, SSPON.02G0014940-3C, SSPON.08G0024240-1B, SSPON.02G0014940-3P, SSPON.04G0000210-1T, SSPON.02G0014940-4D, SSPON.04G0000210-2C, SSPON.01G0031030-1A, SSPON.01G0031030-1P, SSPON.01G0031030-2P, SSPON.01G0031030-3D, SSPON.03G0014290-2B, SSPON.05G0026120-1B, SSPON.05G0026120-2C, SSPON.01G0031030-2B, SSPON.06G0029400-1C, SSPON.06G0029400-2D, SSPON.01G0019540-3C, SSPON.01G0025790-1A, SSPON.03G0007950-1A, SSPON.01G0025790-3C, SSPON.03G0012280-1A, SSPON.01G0009640-3D, SSPON.01G0019540-4D, SSPON.01G0033560-1A, SSPON.01G0033560-2D, SSPON.02G0008570-1A, SSPON.03G0007950-2B, SSPON.01G0009640-1P, SSPON.01G0009640-2B, SSPON.01G0009650-2B, SSPON.07G0000380-1A, SSPON.01G0039330-1B, SSPON.07G0003120-1A, SSPON.03G0012280-2B, SSPON.01G0019540-2B, SSPON.07G0000380-2B, SSPON.07G0003120-2B, SSPON.01G0025790-2B, SSPON.07G0000380-3C, SSPON.03G0007950-3C, SSPON.07G0000380-4D, SSPON.07G0003120-3D, SSPON.03G0012280-3C, SSPON.06G0005750-1A, SSPON.06G0005750-2B, SSPON.02G0008570-2C, SSPON.01G0009640-1A, SSPON.01G0009650-1A, SSPON.02G0008570-3D, SSPON.01G0019540-1A
